Organism: Secale cereale
Source: MapMan bin assignment (PLAZA 5.0)

Nuclear-encoded organellar (5):
GWHGASIY035619, GWHGASIY035620, GWHGASIY035739, GWHGASIY025700, GWHGASIY029284

Plastid-encoded (PEP) complex (26):
GWHGASIY033927, GWHGASIY041224, GWHGASIY002729, GWHGASIY034798, GWHGASIY041215, GWHGASIY018682, GWHGASIY010656, GWHGASIY005459, GWHGASIY025508, GWHGASIY024553, GWHGASIY029524, GWHGASIY042119, GWHGASIY016942, GWHGASIY002037, GWHGASIY029289, GWHGASIY016104, GWHGASIY015641, GWHGASIY002725, GWHGASIY019922, GWHGASIY015593, GWHGASIY006701, GWHGASIY006766, GWHGASIY009988, GWHGASIY018681, GWHGASIY016664,
GWHGASIY002460

MapMan bin: RNA biosynthesis > organelle machinery > RNA polymerase activities
Identifier: 15.6.1
Parent bin: RNA biosynthesis > organelle machinery
Child terms with annotated genes: RNA biosynthesis > organelle machinery > RNA polymerase activities > nuclear-encoded organellar RNA polymerase (NEP) (5); RNA biosynthesis > organelle machinery > RNA polymerase activities > plastid-encoded RNA polymerase (PEP) complex (26)
